Organism: Streptomyces benahoarensis. Proteins placed by automatic annotation (unreviewed entries).

Sub-pathway: phenylpyruvate from prephenate
Step 1 of 1: prephenate dehydratase (EC 4.2.1.51). Genes: pheA (FNZ23_29875, A0A553XMF6)
  prephenate + H(+) = 3-phenylpyruvate + CO2 + H2O [RHEA:21648]

Pathway: L-phenylalanine biosynthesis (amino-acid biosynthesis) in Streptomyces benahoarensis.
